AGORA2 Bifidobacterium longum ERR2230158: Urea cycle
Organism: Bifidobacterium longum ERR2230158
6 reactions and 3 genes.

- Acetyl-CoA + L-glutamate => N-acetyl-L-glutamate(2-) + CoA + H+ in the cytosol. N-acetylglutamate synthase (EC 2.3.1.1), encoded by ERR2230158.contigs.RAST.CDS.1840.
- 2-acetamido-5-oxopentanoate + NADP+ + phosphate <=> N-acetyl-L-gamma-glutamyl phosphate(3-) + H+ + NADPH in the cytosol. N-acetyl-g-glutamyl-phosphate reductase (EC 1.2.1.38), encoded by ERR2230158.contigs.RAST.CDS.1841.
- L-Glutamate 5-semialdehyde => 1-Pyrroline-5-carboxylate + H2O + H+ in the cytosol. L-Glutamate 5-Semialdehyde Dehydratase (Spontaneous), no gene assigned.
- Carbamoyl phosphate + Ornithine <=> L-citrulline + H+ + phosphate in the cytosol. ornithine carbamoyltransferase (EC 2.1.3.3), encoded by ERR2230158.contigs.RAST.CDS.1837.
- H+ + Ornithine => CO2 + Putrescine in the cytosol. Ornithine Decarboxylase (EC 4.1.1.17), no gene assigned.
- S-Adenosylmethioninamine + Putrescine => 5-Methylthioadenosine + H+ + Spermidine in the cytosol. Spermidine Synthase (EC 2.5.1.16), no gene assigned.

Genes: ERR2230158.contigs.RAST.CDS.1840, ERR2230158.contigs.RAST.CDS.1841, ERR2230158.contigs.RAST.CDS.1837